L-threonine degradation via propanoate pathway in Andreesenella acetica

Class: Amino-acid degradation. Proteins placed by automatic annotation (unreviewed entries).

Sub-pathway: propanoate from L-threonine
Step 1 of 4: threonine ammonia-lyase (EC 4.3.1.19). Genes: tdcB (CACET_c28590, A0A0G3WFT8)
  L-threonine = 2-oxobutanoate + NH4(+) [RHEA:22108]
